Organism: Bos taurus

Ligands in cell-cell communication lists:
S100A8 (Protein S100-A8): listed by ConnectomeDB2025; inferred from the human pair; PMID 27388991

Receptor: NPTN